Amino acid metabolism > degradation > branched-chain amino acid > branched-chain aminotransferase (BCAT)
Oryza sativa ssp. japonica, MapMan bin assignment (PLAZA 5.0)

Identifier: 4.2.7.1
Parent bin: Amino acid metabolism > degradation > branched-chain amino acid

Genes assigned to this bin (5):
- LOC4332151 (branched-chain-amino-acid aminotransferase 5, chloroplastic)
- LOC4339583 (branched-chain-amino-acid aminotransferase 5, chloroplastic)
- LOC4331322 (branched-chain amino acid aminotransferase 2, chloroplastic)
- Os10g0549500
- LOC4336645 (branched-chain-amino-acid aminotransferase 5, chloroplastic)
